A KEGG organism pathway
Organism: Pediococcus claussenii (Prokaryotes > Bacteria > Bacilli > Pediococcus)
The steps and any description are KEGG's general ones. This genome's genes are matched to them by orthology.

Interactions and regulation (reference wiring, genes placed by orthology):
* Key: -> activation, -| inhibition, => induced expression, =| repressed expression, --- binding, -+- dissociation, ..> indirect effect, -/- lost interaction, ... state change.
* agrC/PECL_361 [agrC] -> agrA/PECL_359 [agrA]/PECL_1440 [agrA] (phosphorylation)
* agrA/PECL_359 [agrA]/PECL_1440 [agrA] => agrA/PECL_359 [agrA]/PECL_1440 [agrA]; agrC/PECL_361 [agrC]
* Oxygen -> PECL_1597 [ciaH]
* PECL_1597 [ciaH] -> PECL_1596 [ciaR] (phosphorylation)
* agrA/PECL_359 [agrA]/PECL_1440 [agrA] => mesE
* PECL_1532 [luxS] is linked to R-THMF (relation type not given)

Genes:
* PECL_1532: S-Ribosylhomocysteinase family protein [K07173; EC 4.4.1.21]
* gadC (PECL_1172): glutamate/gamma-aminobutyrate antiporter [K20265]
* aguD (PECL_1707): agmatine/putrescine antiporter [K20265]
* agrC (PECL_315): accessory gene regulator C [K07706; EC 2.7.13.3]
* PECL_361: accessory gene regulator C [K07706; EC 2.7.13.3]
* agrA (PECL_316): accessory gene regulator protein A [K07707]
* PECL_359: Response regulator of the LytTR family [K07707]
* PECL_1440: lytTr DNA-binding domain protein [K07707]
* PECL_1597: histidine kinase-, DNA gyrase B-, and HSP90-like ATPase family protein [K14982; EC 2.7.13.3]
* PECL_1596: Two-component response regulator [K14983]
* PECL_87: bacterial extracellular solute-binding s, 5 Middle family protein [K15580]
* oppA (PECL_1429): oligopeptide/dipeptide ABC transporter, periplasmic binding protein OppA [K15580]
* PECL_1715: peptide ABC transporter, peptide-binding protein [K15580]
* oppB (PECL_1428): oligopeptide/dipeptide ABC transporter, permease protein OppB [K15581]
* oppC (PECL_1427): oligopeptide/dipeptide ABC transporter, permease protein OppC [K15582]
* oppD (PECL_1426): oligopeptide/dipeptide ABC transporter, ATP-binding protein OppD [K15583]
* oppF (PECL_1425): oligopeptide/dipeptide ABC transporter, ATP-binding protein OppF [K10823]
* mesE (PECL_358): bacteriocin secretion accessory family protein [K20345]
* lacD (PECL_42): tagatose 1,6-diphosphate aldolase [K01635; EC 4.1.2.40]
* PECL_1117: membrane insertase, YidC/Oxa1 family domain protein [K03217]
* PECL_1865: membrane insertase, YidC/Oxa1 family domain protein [K03217]
* secE (PECL_470): preprotein translocase, SecE subunit [K03073]
* secG (PECL_554): preprotein translocase, SecG subunit [K03075]
* secY (PECL_618): Preprotein translocase subunit secY [K03076]
* secY (PECL_1286): preprotein translocase, SecY subunit [K03076]
* yajC (PECL_718): preprotein translocase, YajC subunit [K03210]
* secA (PECL_617): Protein translocase subunit secA [K03070; EC 7.4.2.8]
* secA (PECL_520): preprotein translocase, SecA subunit [K03070; EC 7.4.2.8]
* ftsY (PECL_1036): signal recognition particle-docking protein FtsY [K03110]
* ffh (PECL_1034): signal recognition particle protein [K03106; EC 3.6.5.4]

This pathway is Quorum sensing - Pediococcus claussenii.
KEGG pathway pce02024
Class: Cellular Processes > Cellular community - prokaryotes
